Glucosinolate biosynthesis in Burkholderia phytofirmans (strain DSM 17436 / PsJN)
Subsystem of Path2Models BMID000000140786, a genome-scale metabolic model of Burkholderia phytofirmans (strain DSM 17436 / PsJN). It holds 3 reactions and 3 genes.
The model assigns no subsystems; reactions are grouped by the KEGG pathway of their KEGG reaction, so a group may be only a fragment of its pathway. Arrows are two-way because the pipeline did not curate directions.

1. L-Valine:2-oxoglutarate aminotransferase, EC 2.6.1.42, 2.6.1.6
   3-methyl-2-oxobutanoate + L-glutamate <-> L-valine zwitterion + 2-oxoglutarate  (intracellular)
   Genes: Bphyt_3280 or Bphyt_1805 or MetaCyc_GJEX_3325_MONOMER

2. L-Isoleucine:2-oxoglutarate aminotransferase, EC 2.6.1.42, 2.6.1.67
   2-oxoglutarate + L-isoleucine zwitterion <-> (S)-3-methyl-2-oxovalerate + L-glutamate  (intracellular)
   Genes: Bphyt_3280 or MetaCyc_GJEX_3325_MONOMER

3. L-Leucine:2-oxoglutarate aminotransferase, EC 2.6.1.42, 2.6.1.6, 2.6.1.67
   4-methyl-2-oxopentanoate + L-glutamate <-> L-leucine zwitterion + 2-oxoglutarate  (intracellular)
   Genes: Bphyt_3280 or MetaCyc_GJEX_3325_MONOMER